Organism: Oryza alta
Source: MapMan bin assignment (PLAZA 5.0)

Methylated binding component SUVH1/3 (9):
GWHGAZTO035495, GWHGAZTO005591, GWHGAZTO013528, GWHGAZTO010292, GWHGAZTO065490, GWHGAZTO084404, GWHGAZTO090316, GWHGAZTO042652, GWHGAZTO057933

MapMan bin: Chromatin organisation > DNA methylation > RNA-directed DNA methylation (RdDM) pathway > downstream SUVH-DNAJ methylation reader complex
Identifier: 12.5.1.16
Parent bin: Chromatin organisation > DNA methylation > RNA-directed DNA methylation (RdDM) pathway
Child terms with annotated genes: Chromatin organisation > DNA methylation > RNA-directed DNA methylation (RdDM) pathway > downstream SUVH-DNAJ methylation reader complex > methylated DNA binding component SUVH1/3 (9)
